One subsystem of AGORA2 Intestinibacter bartlettii ERR1022418, a genome-scale metabolic model of Intestinibacter bartlettii ERR1022418, version 2.01: 7 reactions and 11 genes.
Reactions are grouped by the subsystem they have in other AGORA2 strains.

1. glutamate racemase, EC 5.1.1.3
   D-Glutamate <=> L-glutamate  (cytoplasm)
   Genes: ERR1022418.contigs.RAST.CDS.2653

2. L-Alanine Transaminase, EC 2.6.1.2
   2-Oxoglutarate + L-alanine <=> L-glutamate + Pyruvate  (cytoplasm)

3. Glutamine Synthetase, EC 6.3.1.2
   ATP + L-glutamate + Ammonium => ADP + L-glutamine + proton + hydrogenphosphate  (cytoplasm)
   Genes: ERR1022418.contigs.RAST.CDS.713 or ERR1022418.contigs.RAST.CDS.650 or ERR1022418.contigs.RAST.CDS.649

4. glutaminase, EC 1.4.1.13, 1.4.7.1, 3.5.1.2, 3.5.1.38, 4.3.3.6, 6.3.4.2, 6.3.5.2, 6.3.5.4, 6.3.5.5
   L-glutamine + Water => L-glutamate + Ammonium  (cytoplasm)
   Genes: ERR1022418.contigs.RAST.CDS.1771

5. glutamate dehydrogenase (NAD), EC 1.4.1.4
   L-glutamate + Water + Nicotinamide adenine dinucleotide => 2-Oxoglutarate + proton + Nicotinamide adenine dinucleotide - reduced + Ammonium  (cytoplasm)
   Genes: ERR1022418.contigs.RAST.CDS.891

6. glutamate dehydrogenase (NADP), EC 1.4.1.4
   L-glutamate + Water + Nicotinamide adenine dinucleotide phosphate <=> 2-Oxoglutarate + proton + Nicotinamide adenine dinucleotide phosphate - reduced + Ammonium  (cytoplasm)
   Genes: ERR1022418.contigs.RAST.CDS.1550 or ERR1022418.contigs.RAST.CDS.1549

7. L-Glutamate:NADP+ oxidoreductase (transaminating), EC 1.4.1.13
   2 L-glutamate + Nicotinamide adenine dinucleotide phosphate <=> 2-Oxoglutarate + L-glutamine + proton + Nicotinamide adenine dinucleotide phosphate - reduced  (cytoplasm)
   Genes: ERR1022418.contigs.RAST.CDS.303 and (ERR1022418.contigs.RAST.CDS.140 or ERR1022418.contigs.RAST.CDS.304)

Subsystem: Glutamate metabolism